Organism: Gemella haemolysans ATCC 10379. Proteins placed by automatic annotation (unreviewed entries).

Sub-pathway: (S)-tetrahydrodipicolinate from L-aspartate
Step 1 of 4: aspartate kinase (EC 2.7.2.4). Genes: GEMHA0001_1359 (C5NUY2)
  L-aspartate + ATP = 4-phospho-L-aspartate + ADP [RHEA:23776]
Step 3 of 4: 4-hydroxy-tetrahydrodipicolinate synthase (EC 4.3.3.7). Genes: dapA (GEMHA0001_1315, C5NUT8)
  L-aspartate 4-semialdehyde + pyruvate = (2S,4S)-4-hydroxy-2,3,4,5-tetrahydrodipicolinate + H2O + H(+) [RHEA:34171]
Step 4 of 4: 4-hydroxy-tetrahydrodipicolinate reductase (EC 1.17.1.8). Genes: dapB (GEMHA0001_1316, C5NUT9)
  (S)-2,3,4,5-tetrahydrodipicolinate + NAD(+) + H2O = (2S,4S)-4-hydroxy-2,3,4,5-tetrahydrodipicolinate + NADH + H(+) [RHEA:35323]
  (S)-2,3,4,5-tetrahydrodipicolinate + NADP(+) + H2O = (2S,4S)-4-hydroxy-2,3,4,5-tetrahydrodipicolinate + NADPH + H(+) [RHEA:35331]

Sub-pathway: L-lysine from DL-2,6-diaminopimelate
Step 1 of 1: diaminopimelate decarboxylase (EC 4.1.1.20). Genes: lysA (GEMHA0001_1314, C5NUT7)
  meso-2,6-diaminopimelate + H(+) = L-lysine + CO2 [RHEA:15101]

Pathway: L-lysine biosynthesis via DAP pathway (amino-acid biosynthesis) in Gemella haemolysans ATCC 10379.
